EMBL GEMs Bacillus anthracis str Sterne: Lipids
Organism: Bacillus anthracis str Sterne
7 reactions and 13 genes.
The model file names no subsystems; reactions are grouped by the subsystem or pathway that their identifiers have in BiGG, VMH, KEGG or MetaCyc, so a group may be only a fragment of its pathway.

- Acetyl-CoA + Decanoyl CoA ⇌ 3-Oxododecanoyl-CoA + CoA in the cytosol. Acetyl CoA C acyltransferase  decanoyl CoA (EC 2.3.1.16), encoded by YP_031118.1.
- Acetyl-CoA + Dodecanoyl CoA n C120CoA ⇌ 3-Oxotetradecanoyl-CoA + CoA in the cytosol. Acetyl CoA C acyltransferase  dodecanoyl CoA, encoded by YP_031118.1.
- O2 + 2 2-Methylbutanoyl-CoA → 2 H2O + 2 Trans-2-Methylbut-2-enoyl-CoA in the cytosol. Acyl CoA dehydrogenase  2 methylbutnoyl CoA (EC 1.3.99.2), encoded by YP_028630.1 or YP_029147.1 or YP_031117.1.
- NAD+ + Decanoyl CoA ⇌ Trans-Dec-2-enoyl-CoA + H+ + NADH in the cytosol. Acyl CoA dehydrogenase  decanoyl CoA (EC 1.1.1, 1.3.99.3), encoded by YP_031429.1 or YP_031430.1.
- NAD+ + Dodecanoyl CoA n C120CoA ⇌ H+ + NADH + Trans Dodec 2 enoyl CoA in the cytosol. Acyl CoA dehydrogenase  dodecanoyl CoA, encoded by YP_031429.1 or YP_031430.1.
- NAD+ + 3-Hydroxy-2-methylpropanoate → H+ + NADH + S Methylmalonate semialdehyde in the cytosol. 3 hydroxyacyl CoA dehydrogenase, encoded by YP_031119.1.
- Acetyl-CoA + 17 H+ + 6 Malonyl-CoA + 12 NADPH → 6 CO2 + 7 CoA + 5 H2O + 12 NADP+ + Tetradecanoate (n-C14:0) in the cytosol. B-ketoacyl synthetase (n-C14:0) (EC 2.3.1.41), encoded by YP_027367.1 and YP_027368.1 and YP_027411.1 and YP_028959.1 and YP_029953.1 and YP_029954.1.